Organism: Anaerosporomusa subterranea. Proteins placed by automatic annotation (unreviewed entries).

Sub-pathway: (S)-dihydroorotate from bicarbonate
Step 1 of 3: carbamoyl-phosphate synthase (glutamine-hydrolyzing) (EC 6.3.5.5); glutaminase (EC 3.5.1.2). Genes: carA (AXX12_04415, A0A154BTX4)
  hydrogencarbonate + L-glutamine + 2 ATP + H2O = carbamoyl phosphate + L-glutamate + 2 ADP + phosphate + 2 H(+) [RHEA:18633]
  L-glutamine + H2O = L-glutamate + NH4(+) [RHEA:15889]
Step 1 of 3: carbamoyl-phosphate synthase (glutamine-hydrolyzing) (EC 6.3.5.5); carbamoyl-phosphate synthase (ammonia) (EC 6.3.4.16). Genes: carB (AXX12_04410, A0A154BU97)
  hydrogencarbonate + L-glutamine + 2 ATP + H2O = carbamoyl phosphate + L-glutamate + 2 ADP + phosphate + 2 H(+) [RHEA:18633]
  hydrogencarbonate + NH4(+) + 2 ATP = carbamoyl phosphate + 2 ADP + phosphate + 2 H(+) [RHEA:18029]
Step 2 of 3: aspartate carbamoyltransferase (EC 2.1.3.2). Genes: pyrB (AXX12_04425, A0A154BTP2)
  carbamoyl phosphate + L-aspartate = N-carbamoyl-L-aspartate + phosphate + H(+) [RHEA:20013]
Step 3 of 3: dihydroorotase (EC 3.5.2.3). Genes: pyrC (AXX12_04420, A0A154BTX0)
  (S)-dihydroorotate + H2O = N-carbamoyl-L-aspartate + H(+) [RHEA:24296]

Sub-pathway: UMP from orotate
Step 1 of 2: orotate phosphoribosyltransferase (EC 2.4.2.10). Genes: pyrE (AXX12_04395, A0A154BTZ4)
  orotidine 5'-phosphate + diphosphate = orotate + 5-phospho-alpha-D-ribose 1-diphosphate [RHEA:10380]
Step 2 of 2: orotidine-5'-phosphate decarboxylase (EC 4.1.1.23). Genes: pyrF (AXX12_04400, A0A154BV52)
  orotidine 5'-phosphate + H(+) = UMP + CO2 [RHEA:11596]

Not placed at a step:
Member. Genes: pyrD (AXX12_17475, A0A154BV90)
  (S)-dihydroorotate + A = orotate + AH2 [RHEA:18073]
Other members. Genes: pyrK (AXX12_04405, A0A154BTX2)

Pathway: UMP biosynthesis via de novo pathway (pyrimidine metabolism) in Anaerosporomusa subterranea.
